Organism: Petropleomorpha daqingensis. Proteins placed by automatic annotation (unreviewed entries).

Other members. Genes: GGQ55_003412 (A0A853CGQ3), GGQ55_003967 (A0A853CLG7)

Pathway: phytoene biosynthesis (carotenoid biosynthesis) in Petropleomorpha daqingensis.
